Organism: Utricularia gibba
Source: MapMan bin assignment (PLAZA 5.0)

Genes assigned to this bin (1):
- unitig_748.g8289

MapMan bin: Coenzyme metabolism > tetrahydrofolate metabolism > dihydrofolate reductase
Identifier: 7.5.5
Parent bin: Coenzyme metabolism > tetrahydrofolate metabolism
